AGORA2 Escherichia coli ERR2221112: Urea cycle
Organism: Escherichia coli ERR2221112
7 reactions and 7 genes.

reaction | equation | compartment | EC | gene rule | PMID
N-acetylglutamate synthase | Acetyl-CoA + L-glutamate -> N-acetyl-L-glutamate(2-) + CoA + H+ | cytosol | 2.3.1.1 | ERR2221112.contigs.RAST.CDS.3110 | -
Acetylornithine deacetylase, reversible | N(2)-acetyl-L-ornithine + H2O <-> Acetate + Ornithine | cytosol | 3.5.1.14, 3.5.1.16 | ERR2221112.contigs.RAST.CDS.1136 | -
ornithine carbamoyltransferase | Carbamoyl phosphate + Ornithine <-> L-citrulline + H+ + phosphate | cytosol | 2.1.3.3 | ERR2221112.contigs.RAST.CDS.4006 | -
Ornithine Decarboxylase | H+ + Ornithine -> CO2 + Putrescine | cytosol | 4.1.1.17 | ERR2221112.contigs.RAST.CDS.289 or ERR2221112.contigs.RAST.CDS.2842 | -
Spermidine Synthase | S-Adenosylmethioninamine + Putrescine -> 5-Methylthioadenosine + H+ + Spermidine | cytosol | 2.5.1.16 | ERR2221112.contigs.RAST.CDS.3897 | -
N-acetyl-g-glutamyl-phosphate reductase | 2-acetamido-5-oxopentanoate + NADP+ + phosphate <-> N-acetyl-L-gamma-glutamyl phosphate(3-) + H+ + NADPH | cytosol | 1.2.1.38 | ERR2221112.contigs.RAST.CDS.1135 | -
L-Glutamate 5-Semialdehyde Dehydratase (Spontaneous) | L-Glutamate 5-semialdehyde -> 1-Pyrroline-5-carboxylate + H2O + H+ | cytosol | - | - | -